Tyrosine, Tryptophan, and Phenylalanine Metabolism in Zunongwangia atlantica 22II14 10F7
Subsystem of EMBL GEMs Zunongwangia atlantica 22II14 10F7, a genome-scale metabolic model of Zunongwangia atlantica 22II14 10F7. It holds 20 reactions and 21 genes.
The model file names no subsystems; reactions are grouped by the subsystem or pathway that their identifiers have in BiGG, VMH, KEGG or MetaCyc, so a group may be only a fragment of its pathway.

- D-Erythrose 4-phosphate + H2O + Phosphoenolpyruvate => 2-Dehydro-3-deoxy-D-arabino-heptonate 7-phosphate + Phosphate in the cytosol. 3-deoxy-D-arabino-heptulosonate 7-phosphate synthetase (EC 2.5.1.54), encoded by WP_084839729.1.
- 2-Dehydro-3-deoxy-D-arabino-heptonate 7-phosphate => 3-Dehydroquinate + Phosphate in the cytosol. 3-dehydroquinate synthase (EC 4.2.3.4), encoded by WP_084840685.1 or WP_084840937.1.
- 3-Dehydroquinate => 3-Dehydroshikimate + H2O in the cytosol. 3-dehydroquinate dehydratase, irreversible (EC 4.2.1.10), encoded by WP_084842827.1.
- 3-Dehydroshikimate + H+ + NADPH <=> NADP+ + Shikimate in the cytosol. Shikimate dehydrogenase (EC 1.1.1.282), encoded by WP_084841724.1.
- ATP + Shikimate => ADP + H+ + Shikimate 5-phosphate in the cytosol. Shikimate kinase (EC 2.7.1.71), encoded by WP_084840937.1.
- Phosphoenolpyruvate + Shikimate 5-phosphate <=> 5-O-(1-Carboxyvinyl)-3-phosphoshikimate + Phosphate in the cytosol. 3-phosphoshikimate 1-carboxyvinyltransferase (EC 2.5.1.19), encoded by WP_084840044.1.
- 5-O-(1-Carboxyvinyl)-3-phosphoshikimate => Chorismate + Phosphate in the cytosol. Chorismate synthase (EC 4.2.3.5), encoded by WP_084840693.1.
- Chorismate + L-Glutamine => Anthranilate + L-Glutamate + H+ + Pyruvate in the cytosol. Anthranilate synthase (EC 4.1.3.27), encoded by WP_084841456.1 or WP_084841458.1 or (WP_084841457.1 and WP_084841458.1).
- Anthranilate + 5-Phospho-alpha-D-ribose 1-diphosphate => Diphosphate + N-(5-Phospho-D-ribosyl)anthranilate in the cytosol. Anthranilate phosphoribosyltransferase (EC 2.4.2.18), encoded by WP_084841456.1 or WP_084841458.1.
- N-(5-Phospho-D-ribosyl)anthranilate => 1-(2-Carboxyphenylamino)-1-deoxy-D-ribulose 5-phosphate in the cytosol. Phosphoribosylanthranilate isomerase (irreversible) (EC 5.3.1.24), encoded by WP_084841454.1.
- 1-(2-Carboxyphenylamino)-1-deoxy-D-ribulose 5-phosphate + H+ => C'-(3-Indolyl)-glycerol 3-phosphate + CO2 + H2O in the cytosol. Indole-3-glycerol-phosphate synthase (EC 4.1.1.48), encoded by WP_084841454.1 or WP_084841455.1.
- C'-(3-Indolyl)-glycerol 3-phosphate + L-Serine => Glyceraldehyde 3-phosphate + H2O + L-Tryptophan in the cytosol. Tryptophan synthase (indoleglycerol phosphate) (EC 4.2.1.20), encoded by WP_084841452.1 or (WP_084841452.1 and WP_084841453.1).
- C'-(3-Indolyl)-glycerol 3-phosphate => Glyceraldehyde 3-phosphate + Indole in the cytosol. Tryptophan synthase (indoleglycerol phosphate) (EC 4.2.1.20), encoded by WP_084841452.1.
- Indole + L-Serine => H2O + L-Tryptophan in the cytosol. Tryptophan synthase (indole) (EC 4.2.1.20), encoded by WP_084841453.1.
- 2-Oxoglutarate + L-Phenylalanine <=> L-Glutamate + Phenylpyruvate in the cytosol. Phenylalanine transaminase (EC 2.6.1.9), encoded by WP_084839727.1 or WP_084840733.1 or WP_084840889.1 or WP_084841080.1 or WP_084841427.1.
- 2-Oxoglutarate + L-Tyrosine <=> 3-(4-Hydroxyphenyl)pyruvate + L-Glutamate in the cytosol. Tyrosine transaminase (EC 2.6.1.1, 2.6.1.5, 2.6.1.57), encoded by WP_084839727.1 or WP_084840733.1 or WP_084840889.1 or WP_084841080.1 or WP_084841427.1.
- CoA + Phenylpyruvate + Ferredoxin (oxidized form 4:2) <=> CO2 + H+ + Phenylacetyl-CoA + Ferredoxin (reduced form 4:2) in the cytosol. Indolepyruvate ferredoxin oxidoreductase (phenylpyvurate), no gene assigned.
- Chorismate => Prephenate in the cytosol. Chorismate mutase (EC 5.4.99.5), encoded by WP_084839726.1 or WP_084839729.1.
- NAD+ + Prephenate => 3-(4-Hydroxyphenyl)pyruvate + CO2 + NADH in the cytosol. Prephenate dehydrogenase (EC 1.3.1.12), encoded by WP_084839728.1.
- H+ + Prephenate => CO2 + H2O + Phenylpyruvate in the cytosol. Prephenate dehydratase (EC 4.2.1.91), encoded by WP_084839726.1.